Organism: Ophiocordyceps camponoti-floridani. Proteins placed by automatic annotation (unreviewed entries).

Member: adenylyl-sulfate kinase (EC 2.7.1.25); sulfate adenylyltransferase (EC 2.7.7.4). Genes: MET3 (GQ602_006258, A0A8H4Q372)
  adenosine 5'-phosphosulfate + ATP = 3'-phosphoadenylyl sulfate + ADP + H(+) [RHEA:24152]
  sulfate + ATP + H(+) = adenosine 5'-phosphosulfate + diphosphate [RHEA:18133]

Pathway: sulfate assimilation (sulfur metabolism) in Ophiocordyceps camponoti-floridani.
